PlantSEED subsystem: Nitrate reduction

Organism: Volvox carteri. PlantSEED functional roles with their genes and reactions; genes were assigned by protein similarity to curated Arabidopsis enzymes.

Nitrate reductase [NADH] (EC 1.7.1.1)
  genes: Vocar20004278m
  NADH + 2 H+ + Nitrate => H2O + NAD + Nitrite
Ferredoxin--nitrite reductase (EC 1.7.7.1)
  genes: Vocar20004473m
  2 H2O + NH3 + 6 Oxidized-ferredoxins <=> 7 H+ + Nitrite + 6 Reduced-ferredoxins

Class: Other

MetaCyc pathways covered: nitrate reduction II (assimilatory)